Na+-translocating NADH dehydrogenase in Fuerstiella marisgermanici NH11

Genome GCF_001983935.1 (Planctomycetota); 7 of 7 orthologous groups present.

- NqrA, Na+-transporting NADH:ubiquinone oxidoreductase, subunit NqrA (COG1726; EC 7.2.1.1): Fuma_RS03020 (WP_077022831.1, 447 aa)
- NqrB, Na+-transporting NADH:ubiquinone oxidoreductase, subunit NqrB (COG1805; EC 7.2.1.1): Fuma_RS03025 (WP_077022832.1, 425 aa)
- NqrC, Na+-transporting NADH:ubiquinone oxidoreductase, subunit NqrC (COG2869; EC 7.2.1.1): Fuma_RS03030 (WP_077022833.1, 277 aa)
- NqrD, Na+-transporting NADH:ubiquinone oxidoreductase, subunit NqrD (COG1347; EC 7.2.1.1): Fuma_RS03035 (WP_077022834.1, 208 aa)
- NqrE, Na+-transporting NADH:ubiquinone oxidoreductase, subunit NqrE (COG2209; EC 7.2.1.1): Fuma_RS03040 (WP_077022835.1, 204 aa)
- NqrF, Na+-transporting NADH:ubiquinone oxidoreductase, subunit NqrF (COG2871; EC 7.2.1.1): Fuma_RS03045 (WP_077022836.1, 406 aa)
- NqrM, Na+-NQR maturation protein NqrM (COG2991): Fuma_RS03055 (WP_158520839.1, 419 aa)
